RNA processing > messenger ribonucleoparticle (mRNP) export > TREX/THO mRNP trafficking complex > THO subcomplex > component THOC1/HPR1
Physcomitrium patens, MapMan bin assignment (PLAZA 5.0)

Identifier: 16.10.1.1.1
Parent bin: RNA processing > messenger ribonucleoparticle (mRNP) export > TREX/THO mRNP trafficking complex > THO subcomplex

Genes assigned to this bin (1):
- LOC112278897 (THO complex subunit 1)
